Peptidoglycan biosynthesis in Nocardia aurantiaca

Class: Cell wall biogenesis. Proteins placed by automatic annotation (unreviewed entries).

Member: D-alanine--D-alanine ligase (EC 6.3.2.4). Genes: ddl (GLP40_09570, A0A6I3KQR1)
  2 D-alanine + ATP = D-alanyl-D-alanine + ADP + phosphate + H(+) [RHEA:11224]
Member: UDP-N-acetylmuramate dehydrogenase (EC 1.3.1.98). Genes: murB (GLP40_27940, A0A6I3L6J3)
  UDP-N-acetyl-alpha-D-muramate + NADP(+) = UDP-N-acetyl-3-O-(1-carboxyvinyl)-alpha-D-glucosamine + NADPH + H(+) [RHEA:12248]
Member: UDP-N-acetylmuramoyl-L-alanine--D-glutamate ligase (EC 6.3.2.9). Genes: murD (GLP40_14670, A0A6I3KWJ5)
  UDP-N-acetyl-alpha-D-muramoyl-L-alanine + D-glutamate + ATP = UDP-N-acetyl-alpha-D-muramoyl-L-alanyl-D-glutamate + ADP + phosphate + H(+) [RHEA:16429]
Member: UDP-N-acetylglucosamine 1-carboxyvinyltransferase (EC 2.5.1.7). Genes: murA (GLP40_03500, A0A6I3KUZ8)
  phosphoenolpyruvate + UDP-N-acetyl-alpha-D-glucosamine = UDP-N-acetyl-3-O-(1-carboxyvinyl)-alpha-D-glucosamine + phosphate [RHEA:18681]
Member: UDP-N-acetylmuramate--L-alanine ligase (EC 6.3.2.8). Genes: murC (GLP40_14660, A0A6I3KZY9)
  UDP-N-acetyl-alpha-D-muramate + L-alanine + ATP = UDP-N-acetyl-alpha-D-muramoyl-L-alanine + ADP + phosphate + H(+) [RHEA:23372]
Member: UDP-N-acetylmuramoyl-L-alanyl-D-glutamate--2,6-diaminopimelate ligase (EC 6.3.2.13). Genes: murE (GLP40_14685, A0A6I3KZT8)
  UDP-N-acetyl-alpha-D-muramoyl-L-alanyl-D-glutamate + meso-2,6-diaminopimelate + ATP = UDP-N-acetyl-alpha-D-muramoyl-L-alanyl-gamma-D-glutamyl-meso-2,6-diaminopimelate + ADP + phosphate + H(+) [RHEA:23676]
Member: peptidoglycan glycosyltransferase (EC 2.4.99.28). Genes: ftsW (GLP40_14665, A0A6I3KZZ5)
  [GlcNAc-(1->4)-Mur2Ac(oyl-L-Ala-gamma-D-Glu-L-Lys-D-Ala-D-Ala)](n)-di-trans,octa-cis-undecaprenyl diphosphate + beta-D-GlcNAc-(1->4)-Mur2Ac(oyl-L-Ala-gamma-D-Glu-L-Lys-D-Ala-D-Ala)-di-trans,octa-cis-undecaprenyl diphosphate = [GlcNAc-(1->4)-Mur2Ac(oyl-L-Ala-gamma-D-Glu-L-Lys-D-Ala-D-Ala)](n+1)-di-trans,octa-cis-undecaprenyl diphosphate + di-trans,octa-cis-undecaprenyl diphosphate + H(+) [RHEA:23708]
Member: UDP-N-acetylmuramoyl-tripeptide--D-alanyl-D-alanine ligase (EC 6.3.2.10). Genes: murF (GLP40_14680, A0A6I3L2B2)
  D-alanyl-D-alanine + UDP-N-acetyl-alpha-D-muramoyl-L-alanyl-gamma-D-glutamyl-meso-2,6-diaminopimelate + ATP = UDP-N-acetyl-alpha-D-muramoyl-L-alanyl-gamma-D-glutamyl-meso-2,6-diaminopimeloyl-D-alanyl-D-alanine + ADP + phosphate + H(+) [RHEA:28374]
Member: phospho-N-acetylmuramoyl-pentapeptide-transferase (EC 2.7.8.13). Genes: mraY (GLP40_14675, A0A6I3KYJ1), mraY (GLP40_26850, A0A6I3L4A1)
  UDP-N-acetyl-alpha-D-muramoyl-L-alanyl-gamma-D-glutamyl-meso-2,6-diaminopimeloyl-D-alanyl-D-alanine + di-trans,octa-cis-undecaprenyl phosphate = di-trans,octa-cis-undecaprenyl diphospho-N-acetyl-alpha-D-muramoyl-L-alanyl-D-glutamyl-meso-2,6-diaminopimeloyl-D-alanyl-D-alanine + UMP [RHEA:28386]
Member: undecaprenyldiphospho-muramoylpentapeptide beta-N-acetylglucosaminyltransferase (EC 2.4.1.227). Genes: murG (GLP40_06995, A0A6I3KPI2)
  di-trans,octa-cis-undecaprenyl diphospho-N-acetyl-alpha-D-muramoyl-L-alanyl-D-glutamyl-meso-2,6-diaminopimeloyl-D-alanyl-D-alanine + UDP-N-acetyl-alpha-D-glucosamine = di-trans,octa-cis-undecaprenyl diphospho-[N-acetyl-alpha-D-glucosaminyl-(1->4)]-N-acetyl-alpha-D-muramoyl-L-alanyl-D-glutamyl-meso-2,6-diaminopimeloyl-D-alanyl-D-alanine + UDP + H(+) [RHEA:31227]
Member: lipid II isoglutaminyl synthase (glutamine-hydrolyzing) (EC 6.3.5.13); glutaminase (EC 3.5.1.2). Genes: gatD (GLP40_05245, A0A6I3KUH1)
  beta-D-GlcNAc-(1->4)-Mur2Ac(oyl-L-Ala-gamma-D-Glu-L-Lys-D-Ala-D-Ala)-di-trans,octa-cis-undecaprenyl diphosphate + L-glutamine + ATP + H2O = beta-D-GlcNAc-(1->4)-Mur2Ac(oyl-L-Ala-D-isoglutaminyl-L-Lys-D-Ala-D-Ala)-di-trans,octa-cis-undecaprenyl diphosphate + L-glutamate + ADP + phosphate + H(+) [RHEA:57928]
  L-glutamine + H2O = L-glutamate + NH4(+) [RHEA:15889]
Member: lipid II isoglutaminyl synthase (glutamine-hydrolyzing) (EC 6.3.5.13). Genes: murT (GLP40_05240, A0A6I3KXH6)
  beta-D-GlcNAc-(1->4)-Mur2Ac(oyl-L-Ala-gamma-D-Glu-L-Lys-D-Ala-D-Ala)-di-trans,octa-cis-undecaprenyl diphosphate + L-glutamine + ATP + H2O = beta-D-GlcNAc-(1->4)-Mur2Ac(oyl-L-Ala-D-isoglutaminyl-L-Lys-D-Ala-D-Ala)-di-trans,octa-cis-undecaprenyl diphosphate + L-glutamate + ADP + phosphate + H(+) [RHEA:57928]
  beta-D-GlcNAc-(1->4)-Mur2Ac(oyl-L-Ala-gamma-D-Glu-L-Lys-D-Ala-D-Ala)-di-trans,octa-cis-undecaprenyl diphosphate + ATP = beta-D-GlcNAc-(1->4)-Mur2Ac(oyl-L-Ala-gamma-D-O-P-Glu-L-Lys-D-Ala-D-Ala)-di-trans,octa-cis-undecaprenyl diphosphate + ADP [RHEA:59488]
  beta-D-GlcNAc-(1->4)-Mur2Ac(oyl-L-Ala-gamma-D-O-P-Glu-L-Lys-D-Ala-D-Ala)-di-trans,octa-cis-undecaprenyl diphosphate + NH4(+) = beta-D-GlcNAc-(1->4)-Mur2Ac(oyl-L-Ala-D-isoglutaminyl-L-Lys-D-Ala-D-Ala)-di-trans,octa-cis-undecaprenyl diphosphate + phosphate + H(+) [RHEA:57932]
Other members. Genes: GLP40_07670 (A0A6I3KPT6), GLP40_16995 (A0A6I3KUG8), GLP40_03655 (A0A6I3KV28), GLP40_12530 (A0A6I3KZC2), GLP40_30480 (A0A6I3L221), GLP40_23900 (A0A6I3L2C2), GLP40_27935 (A0A6I3L9Q3)
